Neural crest cell migration during development
Gallus gallus pathway, WikiPathways WP4564
This pathway was inferred from Homo sapiens pathway WP4564.gpml (WP4564_r137876) with a 96.0% conversion rate.
Classified as: brain-derived neurotrophic factor signaling pathway; signaling pathway; migratory neural crest cell

During normal neuronal development, neural crest cells participate in migration and invasion processes. The growth factor BDNF binds to and activates NGFR (p75NTR) in various contexts, invoking signaling pathways that lead to transcriptional activation in the nucleus.  Also see the closely related pathway, "Neural crest cells in cancer" (WP4565).

How the pathway is wired (the order is not curated; it follows the arrows of the diagram):
1. BDNF binds NGFR
2. (EPHB1, EPHB2, EPHB3, EPHB4, EPHB6) leads to NGFR (dashed line)
3. (EPHB1, EPHB2, EPHB3, EPHB4, EPHB6) leads to ARF1 (dashed line)
4. (EPHB1, EPHB2, EPHB3, EPHB4, EPHB6) leads to RHOA (dashed line)
5. (EPHB1, EPHB2, EPHB3, EPHB4, EPHB6) leads to STAT3 {P} (dashed line)
6. ARF1 leads to MMP8 (dashed line)
7. MMP8 leads to Invasion (dashed line)
8. RHOA leads to Cytokeleton remodeling (dashed line)
9. Cytokeleton remodeling leads to Invasion (dashed line)
10. STAT3 {P} leads to STAT3 {P} [nucleus]
11. STAT3 {P} [nucleus] -> (MMP2, TWIST1, MMP9) (transcription/translation)
12. F2RL2 leads to RAC1 (dashed line)
13. RAC1 leads to RAC1
14. RAC1 leads to (PAK1, PAK2, PAK3, PAK4, PAK5, PAK6)
15. (PAK1, PAK2, PAK3, PAK4, PAK5, PAK6) inhibits RHOA
16. PIK3CA:PIK3CB:PIK3CD:PIK3R3:PIK3R4:PIK3R5:PIK3R6:PIK3CG complex leads to (AKT2, AKT3, AKT1 {P}) (dashed line)
17. (AKT2, AKT3, AKT1 {P}) leads to (AKT3, AKT1 {P}, AKT2)
18. (AKT3, AKT1 {P}, AKT2) leads to FOS:JUN complex
19. FOS:JUN complex -> (TWIST1, CDH11) (transcription/translation)

Also drawn, without a connecting line: MMP2; MMP9

Members (37): AKT2, AKT3, CDH11, NGEF, FOS, EPHB1, MMP9, MMP2, PIK3CA, PIK3CB, PIK3CD, PIK3R3, PIK3R4, PIK3R5, PIK3R6, TIAM1, TRIO, TWIST1, PIK3CG, ARF1, RAC1, PAK1, AKT1, BDNF, F2RL2, JUN, RHOA, STAT3, NGFR, EPHB2, EPHB3, EPHB6, PAK2, PAK3, PAK4, PAK5, PAK6

Diagram labels: Increased level of EMT markers; Nucleus; Cytoplasm
References:
- Wislet S et al. (2018) From Neural Crest Development to Cancer and Vice Versa: How p75NTRand (Pro)neurotrophins Could Act on Cell Migration and Invasion? Front Mol Neurosci. PMID 30190671